CMP-3-deoxy-D-manno-octulosonate biosynthesis in Candidatus Kuenenia stuttgartensis

Class: Nucleotide-sugar biosynthesis. Proteins placed by automatic annotation (unreviewed entries).

Sub-pathway: CMP-3-deoxy-D-manno-octulosonate from 3-deoxy-D-manno-octulosonate and CTP
Step 1 of 1: 3-deoxy-manno-octulosonate cytidylyltransferase (EC 2.7.7.38). Genes: kdsB_1 (KSMBR1_1637, Q1PZX7)
  3-deoxy-alpha-D-manno-oct-2-ulosonate + CTP = CMP-3-deoxy-beta-D-manno-octulosonate + diphosphate [RHEA:23448]
